# Virion - Lassa virus and SFTS virus - Peromyscus leucopus (white-footed mouse)
KEGG pathway pleu03273
Organism: Peromyscus leucopus (white-footed mouse) (Eukaryotes > Animals > Mammals > Rodents)
Derived from the reference map by orthology, which does not show that the pathway is active here.
Class: Genetic Information Processing > Information processing in viruses

Genes:
* Pcdh11x (114680660): protocadherin-11 X-linked isoform X1 [K16498]
* 114683158: C-type lectin domain family 4 member L/M [K06563]
* 114683163: C-type lectin domain family 4 member L/M [K06563]
* 114683166: C-type lectin domain family 4 member L/M [K06563]
* 114683179: C-type lectin domain family 4 member L/M [K06563]
* 114683180: C-type lectin domain family 4 member L/M [K06563]
* 114683181: C-type lectin domain family 4 member L/M [K06563]
* 114683182: C-type lectin domain family 4 member L/M [K06563]
* 114683186: C-type lectin domain family 4 member L/M [K06563]
* Myh11 (114683994): myosin-11 [K10352]
* Myh14 (114684334): myosin-14 isoform X1 [K10352]
* Tfrc (114685390): LOW QUALITY PROTEIN: transferrin receptor protein 1 [K06503]
* 114686073: C-type lectin domain family 4 member L/M [K06563]
* 114687283: C-type lectin domain family 4 member L/M [K06563]
* Pcdh7 (114692419): protocadherin-7 isoform X1 [K16498]
* Myh10 (114693145): myosin-10 isoform X1 [K10352]
* Myh9 (114694213): myosin-9 [K10352]
* Pcdh20 (114699769): protocadherin-20 [K16498]
* Lamp1 (114701246): lysosome-associated membrane glycoprotein 1 [K06528]
* Pcdh9 (114702554): protocadherin-9 isoform X1 [K16498]
* Dag1 (114705218): dystroglycan [K06265]
* Nrp2 (114708211): neuropilin-2 isoform X1 [K06819]
* Lamp2 (114709763): LOW QUALITY PROTEIN: lysosome-associated membrane glycoprotein 2 [K06528]
* 119086532: C-type lectin domain family 4 member L/M [K06563]
* 119086533: C-type lectin domain family 4 member L/M [K06563]
